# Streptococcus parauberis KSP10

Carbohydrate-active enzymes of this genome, by CAZy family (locus or protein name [GenBank protein]).
Taxonomy ID: 1348
Lineage: cellular organisms; Bacteria; Bacillati; Bacillota; Bacilli; Lactobacillales; Streptococcaceae; Streptococcus
Glycoside Hydrolases (GH) in 33 proteins; GlycosylTransferases (GT) in 22 proteins; Polysaccharide Lyases (PL) in 2 proteins; Carbohydrate Esterases (CE) in 2 proteins; Carbohydrate-Binding Modules (CBM) in 4 proteins

GH1 (11): N2A96_05095 [UWM89872.1]; N2A96_08625 [UWM88618.1]; N2A96_02855 [UWM89453.1]; N2A96_09035 [UWM88700.1]; N2A96_05360 [UWM89924.1]; N2A96_04945 [UWM89844.1]; N2A96_04980 [UWM89851.1]; N2A96_08975 [UWM88688.1]; N2A96_04765 (LacG) [UWM89811.1]; N2A96_05240 [UWM89901.1]; N2A96_04960 [UWM89847.1]
GH4 (1): N2A96_04815 [UWM89818.1]
GH13 (4): N2A96_09925 (TreC) [UWM88874.1]; N2A96_01495 [UWM89216.1]; N2A96_06635 [UWM88251.1]; N2A96_02905 [UWM89463.1]
GH23 (2): N2A96_02975 [UWM89477.1]; N2A96_05160 [UWM89885.1]
GH25 (1): N2A96_03350 [UWM89552.1]
GH32 (3): N2A96_08650 [UWM88623.1]; N2A96_09055 [UWM88704.1]; N2A96_08825 [UWM88658.1]
GH35 (1): N2A96_03545 [UWM89588.1]
GH36 (1): N2A96_09065 [UWM88706.1]
GH73 (3): N2A96_04245 [UWM89956.1]; N2A96_08450 [UWM88586.1]; N2A96_04250 [UWM89723.1]
GH77 (1): N2A96_06610 (MalQ) [UWM88246.1]
GH88 (1): N2A96_07565 [UWM88429.1]
GH170 (1): N2A96_02890 [UWM89460.1]
GHnc (1): N2A96_10420 [UWM88967.1]
GT2 (4): N2A96_04800 [UWM89816.1]; N2A96_03955 [UWM89667.1]; N2A96_03985 [UWM89673.1]; N2A96_09580 [UWM88807.1]
GT4 (8): N2A96_04195 (fragment) [UWM89714.1]; N2A96_06075 [UWM88144.1]; N2A96_02915 [UWM89465.1]; N2A96_04200 (fragment) [UWM89715.1]; N2A96_03950 [UWM89666.1]; N2A96_02910 [UWM89464.1]; N2A96_06080 [UWM88145.1]; N2A96_03970 [UWM89670.1]
GT5 (1): N2A96_03790 (GlgA) [UWM89634.1]
GT8 (1): N2A96_04190 [UWM89713.1]
GT28 (1): N2A96_07335 [UWM88387.1]
GT35 (2): N2A96_06605 (GlgP) [UWM88245.1]; N2A96_03795 [UWM89635.1]
GT51 (3): N2A96_08035 (Pbp1A) [UWM88505.1]; N2A96_00830 (Pbp1B) [UWM89932.1]; N2A96_09770 (Pbp2A) [UWM88844.1]
GT119 (2): N2A96_03630 [UWM89602.1]; N2A96_03375 [UWM89556.1]
PL12 (1): N2A96_07545 [UWM88425.1]
CE4 (1): N2A96_06925 [UWM88306.1]
CE9 (1): N2A96_08200 (NagA) [UWM88537.1]
CBM41+CBM48+GH13 (1): N2A96_03770 (PulA) [UWM89630.1]
CBM48+GH13 (1): N2A96_03775 (GlgB) [UWM89631.1]
CBM70+PL8 (1): N2A96_07535 [UWM88423.1]